Arginine biosynthesis - Oligella urethralis
KEGG pathway our00220
Organism: Oligella urethralis (Prokaryotes > Bacteria > Betaproteobacteria > Oligella)
The steps and any description are KEGG's general ones. This genome's genes are matched to them by orthology.
Class: Metabolism > Amino acid metabolism

Ornithine biosynthesis, glutamate => ornithine (module M00028, complete in this genome)
(1) L-Glutamate => N-Acetyl-L-glutamate. Acetyl-CoA + L-Glutamate <=> CoA + N-Acetyl-L-glutamate (R00259, EC 2.3.1.1). Catalysed by glutamate N-acetyltransferase / amino-acid N-acetyltransferase: argJ (CEQ07_00955); amino-acid N-acetyltransferase: CEQ07_04065.
(2) N-Acetyl-L-glutamate => N-Acetyl-L-glutamate 5-phosphate. ATP + N-Acetyl-L-glutamate <=> ADP + N-Acetyl-L-glutamate 5-phosphate (R02649, EC 2.7.2.8). Catalysed by acetylglutamate kinase: argB (CEQ07_10025).
(3) N-Acetyl-L-glutamate 5-phosphate => N-Acetyl-L-glutamate 5-semialdehyde. N-Acetyl-L-glutamate 5-semialdehyde + Orthophosphate + NADP+ <=> N-Acetyl-L-glutamate 5-phosphate + NADPH + H+ (R03443, EC 1.2.1.38). Catalysed by N-acetyl-gamma-glutamyl-phosphate reductase: CEQ07_01135.
(4) N-Acetyl-L-glutamate 5-semialdehyde => N-Acetylornithine. N-Acetylornithine + 2-Oxoglutarate <=> N-Acetyl-L-glutamate 5-semialdehyde + L-Glutamate (R02283, EC 2.6.1.11). Catalysed by acetylornithine/N-succinyldiaminopimelate aminotransferase: CEQ07_10910.
(5) N-Acetylornithine <=> L-Ornithine. N-Acetylornithine + L-Glutamate <=> L-Ornithine + N-Acetyl-L-glutamate (R02282, EC 2.3.1.35). Catalysed by glutamate N-acetyltransferase / amino-acid N-acetyltransferase: argJ.

Arginine biosynthesis, ornithine => arginine (module M00844, complete in this genome)
(1) Carbamoyl phosphate + L-Ornithine => L-Citrulline. Carbamoyl phosphate + L-Ornithine <=> Orthophosphate + L-Citrulline (R01398, EC 2.1.3.3). Catalysed by ornithine carbamoyltransferase: argF (CEQ07_08170).
(2) L-Citrulline + L-Aspartate => N-(L-Arginino)succinate. ATP + L-Citrulline + L-Aspartate <=> AMP + Diphosphate + N-(L-Arginino)succinate (R01954, EC 6.3.4.5). Catalysed by argininosuccinate synthase: CEQ07_04415.
(3) N-(L-Arginino)succinate => L-Arginine + Fumarate. N-(L-Arginino)succinate <=> Fumarate + L-Arginine (R01086, EC 4.3.2.1). Catalysed by argininosuccinate lyase: argH (CEQ07_07295).

Ornithine-ammonia cycle (module M00978, partly present)
(1) Ammonia => L-Glutamine. ATP + L-Glutamate + Ammonia <=> ADP + Orthophosphate + L-Glutamine (R00253, EC 6.3.1.2). Catalysed by glutamine synthetase: glnA (CEQ07_05570).
(2) L-Glutamine => Carbamoyl phosphate. 2 ATP + L-Glutamine + HCO3- + H2O <=> 2 ADP + Orthophosphate + L-Glutamate + Carbamoyl phosphate (R00575, EC 6.3.5.5). Catalysed by carbamoyl-phosphate synthase large subunit: carB (CEQ07_03245); carbamoyl-phosphate synthase small subunit: CEQ07_03240.
(3) Carbamoyl phosphate => L-Citrulline. Reaction R01398 (argF), as in step 1 of module M00844.
(4) L-Citrulline => N-(L-Arginino)succinate. Reaction R01954 (CEQ07_04415), as in step 2 of module M00844.
(5) N-(L-Arginino)succinate => L-Arginine. Reaction R01086 (argH), as in step 3 of module M00844.
(6) L-Arginine => CO2 + Ammonia. Reaction R13308. No gene is listed for this step.

Further reactions
* L-Glutamate <=> Ammonia. L-Glutamate + NAD+ + H2O <=> 2-Oxoglutarate + Ammonia + NADH + H+ (R00243, EC 1.4.1.3). Catalysed by glutamate dehydrogenase (NAD(P)+): CEQ07_04470.
* L-Glutamate <=> Ammonia. L-Glutamate + NADP+ + H2O <=> 2-Oxoglutarate + Ammonia + NADPH + H+ (R00248, EC 1.4.1.3, 1.4.1.4). Catalysed by glutamate dehydrogenase (NAD(P)+): CEQ07_04470; glutamate dehydrogenase (NADP+): CEQ07_07905.
* L-Glutamine => Ammonia. L-Glutamine + H2O <=> L-Glutamate + Ammonia (R00256, EC 6.3.5.5). Catalysed by carbamoyl-phosphate synthase large subunit: carB; carbamoyl-phosphate synthase small subunit: CEQ07_03240.

Modules complete in this genome
* Ornithine biosynthesis, glutamate => ornithine (M00028)
* Arginine biosynthesis, ornithine => arginine (M00844)
